Lipopolysaccharide biosynthesis in Roseovarius litorisediminis

Class: Bacterial outer membrane biogenesis. Proteins placed by automatic annotation (unreviewed entries).

Member: 3-deoxy-8-phosphooctulonate synthase (EC 2.5.1.55). Genes: kdsA (PEL8287_01026, A0A1Y5RS70)
  D-arabinose 5-phosphate + phosphoenolpyruvate + H2O = 3-deoxy-alpha-D-manno-2-octulosonate-8-phosphate + phosphate [RHEA:14053]
